Isopentenyl diphosphate biosynthesis via DXP pathway in Adonisia turfae CCMR0081

Class: Isoprenoid biosynthesis. Proteins placed by automatic annotation (unreviewed entries).

Sub-pathway: isopentenyl diphosphate from 1-deoxy-D-xylulose 5-phosphate
Step 1 of 6: 1-deoxy-D-xylulose-5-phosphate reductoisomerase (EC 1.1.1.267). Genes: dxr (DXZ20_20120, A0A6M0RP11)
  2-C-methyl-D-erythritol 4-phosphate + NADP(+) = 1-deoxy-D-xylulose 5-phosphate + NADPH + H(+) [RHEA:13717]
Step 2 of 6: 2-C-methyl-D-erythritol 4-phosphate cytidylyltransferase (EC 2.7.7.60). Genes: ispD (DXZ20_29580, A0A6M0RU73)
  2-C-methyl-D-erythritol 4-phosphate + CTP + H(+) = 4-CDP-2-C-methyl-D-erythritol + diphosphate [RHEA:13429]
Step 3 of 6: 4-(cytidine 5'-diphospho)-2-C-methyl-D-erythritol kinase (EC 2.7.1.148). Genes: ispE (DXZ20_26590, A0A6M0RSK2)
  4-CDP-2-C-methyl-D-erythritol + ATP = 4-CDP-2-C-methyl-D-erythritol 2-phosphate + ADP + H(+) [RHEA:18437]
Step 4 of 6: 2-C-methyl-D-erythritol 2,4-cyclodiphosphate synthase (EC 4.6.1.12). Genes: ispF (DXZ20_29625, A0A6M0RTZ8)
  4-CDP-2-C-methyl-D-erythritol 2-phosphate = 2-C-methyl-D-erythritol 2,4-cyclic diphosphate + CMP [RHEA:23864]
Step 5 of 6: (E)-4-hydroxy-3-methylbut-2-enyl-diphosphate synthase (ferredoxin) (EC 1.17.7.1). Genes: ispG (DXZ20_12340, A0A6M0RJL0)
  (2E)-4-hydroxy-3-methylbut-2-enyl diphosphate + 2 oxidized [2Fe-2S]-[ferredoxin] + H2O = 2-C-methyl-D-erythritol 2,4-cyclic diphosphate + 2 reduced [2Fe-2S]-[ferredoxin] + H(+) [RHEA:26119]
Step 6 of 6: 4-hydroxy-3-methylbut-2-enyl diphosphate reductase (EC 1.17.7.4). Genes: ispH (DXZ20_25545, A0A6M0RRQ7)
  dimethylallyl diphosphate + 2 oxidized [2Fe-2S]-[ferredoxin] + H2O = (2E)-4-hydroxy-3-methylbut-2-enyl diphosphate + 2 reduced [2Fe-2S]-[ferredoxin] + 2 H(+) [RHEA:24825]
  isopentenyl diphosphate + 2 oxidized [2Fe-2S]-[ferredoxin] + H2O = (2E)-4-hydroxy-3-methylbut-2-enyl diphosphate + 2 reduced [2Fe-2S]-[ferredoxin] + 2 H(+) [RHEA:24488]
